Clusters of the STRING functional association network
Organism: Cajanus cajan

Mostly uncharacterized, incl. Transcription factor BHLH95-like, and Glycosyltransferase 61: KK1_041174, KK1_032889, KK1_032888, KK1_030416, KK1_030225, KK1_028555, KK1_025739, KK1_000800, KK1_023594, KK1_023593, KK1_018742, KK1_022640, KK1_005830, KK1_007236, KK1_007867, KK1_049257, KK1_050140, KK1_049298, KK1_049999, KK1_049297
Mixed, incl. Transcription factor BHLH95-like, and Glycosyltransferase 61: KK1_041174, KK1_032889, KK1_032888, KK1_028555, KK1_025739, KK1_023594, KK1_023593, KK1_022640, KK1_005830, KK1_050140, KK1_049298
Mixed, incl. Transcription factor BHLH95-like, and Glycosyltransferase 61: KK1_032889, KK1_032888, KK1_028555, KK1_023594, KK1_023593, KK1_050140
Mixed, incl. Late embryogenesis abundant protein, and Phytocyanin: KK1_041174, KK1_025739, KK1_022640, KK1_005830, KK1_049298
Mostly uncharacterized, incl. NPH3 domain: KK1_030416, KK1_030225, KK1_000800, KK1_018742, KK1_007236, KK1_007867, KK1_049297
Mixed, incl. ncRNA transcription, and E3 ubiquitin-protein ligase BOI-like: KK1_049284, KK1_033507, KK1_030165, KK1_005417, KK1_008089
Mixed, incl. Endosulphine, and Auxin efflux carrier, plant type: KK1_043285, KK1_036295, KK1_031083, KK1_016204, KK1_019522
Mixed, incl. Ribosomal RNA large subunit methyltransferase E, and PUA domain superfamily: KK1_044484, KK1_033547, KK1_029808, KK1_023489, KK1_022411
Mostly uncharacterized, incl. Embryo-specific protein 3, (ATS3), and Tetratricopeptide repeat: KK1_043342, KK1_032049, KK1_031890, KK1_028813, KK1_026663, KK1_025658, KK1_025204, KK1_001038, KK1_013895, KK1_013457, KK1_013659, KK1_024211, KK1_022230, KK1_007594
Mixed, incl. Embryo-specific protein 3, (ATS3), and Plant non-specific lipid-transfer protein/Par allergen: KK1_043342, KK1_032049, KK1_025658, KK1_001038, KK1_022230, KK1_007594
Expansin, cellulose-binding-like domain, and Domain of unknown function (DUF4219): KK1_031890, KK1_026663, KK1_013895, KK1_013457, KK1_013659
Mixed, incl. Endonucleolytic cleavage involved in rRNA processing, and RNA helicase, DEAD-box type, Q motif: KK1_042367, KK1_037450, KK1_030217, KK1_027173, KK1_000575, KK1_003747, KK1_004090, KK1_004428, KK1_023300, KK1_019430, KK1_012279, KK1_022023, KK1_022129, KK1_022676, KK1_008456, KK1_010248, KK1_011312, KK1_006020, KK1_006994, KK1_007013, KK1_008133, KK1_019942, KK1_021309, KK1_048805
Mostly uncharacterized, incl. AT-hook motif nuclear-localized protein 15-29, and Regulation of protein serine/threonine phosphatase activity: KK1_048537, KK1_047438, KK1_045633, KK1_045222, KK1_044693, KK1_044251, KK1_042846, KK1_042165, KK1_041414, KK1_040644, KK1_039681, KK1_039057, KK1_037804, KK1_036902, KK1_036038, KK1_035572, KK1_035260, KK1_033802, KK1_033338, KK1_031622, KK1_031046, KK1_029352, KK1_029322, KK1_028651, KK1_026857, KK1_025970, KK1_024929, KK1_024863, KK1_014182, KK1_014213, KK1_015729, KK1_018131, KK1_018278, KK1_018565, KK1_018693, KK1_012529, KK1_024006, KK1_024058, KK1_021721, KK1_008722, KK1_009556, KK1_010558, KK1_010550, KK1_011095, KK1_011205, KK1_005270, KK1_005287, KK1_005446, KK1_005579, KK1_005866, KK1_007865, KK1_050594, KK1_050225, KK1_015514, KK1_050463, KK1_050320
Mixed, incl. U3 snoRNA binding, and CBF/Mak21 family: KK1_037450, KK1_030217, KK1_027173, KK1_000575, KK1_003747, KK1_004428, KK1_023300, KK1_019430, KK1_012279, KK1_022129, KK1_022676, KK1_010248, KK1_007013, KK1_008133, KK1_019942
Mostly uncharacterized, incl. AT-hook motif nuclear-localized protein 15-29, and Regulation of protein serine/threonine phosphatase activity: KK1_048537, KK1_047438, KK1_045633, KK1_045222, KK1_044693, KK1_042846, KK1_042165, KK1_041414, KK1_040644, KK1_039681, KK1_039057, KK1_037804, KK1_036902, KK1_036038, KK1_035260, KK1_031046, KK1_029352, KK1_029322, KK1_028651, KK1_026857, KK1_025970, KK1_024929, KK1_024863, KK1_014182, KK1_014213, KK1_015729, KK1_018131, KK1_018278, KK1_018565, KK1_018693, KK1_012529, KK1_024006, KK1_024058, KK1_008722, KK1_009556, KK1_010558, KK1_011095, KK1_011205, KK1_005270, KK1_005287, KK1_005446, KK1_005579, KK1_007865, KK1_050594, KK1_050225, KK1_050463
Mostly uncharacterized, incl. AT-hook motif nuclear-localized protein 15-29, and Regulation of protein serine/threonine phosphatase activity: KK1_048537, KK1_047438, KK1_045633, KK1_045222, KK1_044693, KK1_042165, KK1_041414, KK1_039681, KK1_039057, KK1_037804, KK1_036038, KK1_031046, KK1_029352, KK1_028651, KK1_026857, KK1_024929, KK1_014182, KK1_014213, KK1_015729, KK1_018131, KK1_018565, KK1_018693, KK1_024058, KK1_008722, KK1_010558, KK1_011095, KK1_011205, KK1_005270, KK1_005287, KK1_005446, KK1_005579, KK1_007865, KK1_050594, KK1_050225
Mostly uncharacterized, incl. AT-hook motif nuclear-localized protein 15-29, and Regulation of potassium ion transport: KK1_048537, KK1_047438, KK1_042165, KK1_039681, KK1_039057, KK1_037804, KK1_036038, KK1_031046, KK1_029352, KK1_026857, KK1_024929, KK1_014213, KK1_018565, KK1_018693, KK1_008722, KK1_011095, KK1_011205, KK1_005287, KK1_005446, KK1_007865, KK1_050225
Mixed, incl. NAC domain-containing protein SOG1-like, and AT-hook motif nuclear-localized protein 15-29: KK1_048537, KK1_042165, KK1_039681, KK1_036038, KK1_031046, KK1_029352, KK1_026857, KK1_024929, KK1_014213, KK1_018565, KK1_011205, KK1_005287, KK1_005446, KK1_050225
Mixed, incl. AT-hook motif nuclear-localized protein 15-29, and Polyketide cyclase / dehydrase and lipid transport: KK1_039681, KK1_024929, KK1_018565, KK1_011205, KK1_005287, KK1_005446
Mixed, incl. U3 snoRNA binding, and NUC153 domain: KK1_037450, KK1_027173, KK1_003747, KK1_004428, KK1_019430, KK1_012279, KK1_022129, KK1_019942
Mixed, incl. NAC domain-containing protein SOG1-like, and Domain of unknown function DUF630: KK1_042165, KK1_031046, KK1_029352, KK1_026857, KK1_014213, KK1_050225
Mixed, incl. Regulation of potassium ion transport, and NatB complex: KK1_047438, KK1_039057, KK1_037804, KK1_018693, KK1_008722, KK1_011095, KK1_007865
Mostly uncharacterized, incl. Divergent CRAL/TRIO domain, and Putative S-adenosyl-L-methionine-dependent methyltransferase: KK1_045633, KK1_041414, KK1_028651, KK1_014182, KK1_015729, KK1_018131, KK1_024058, KK1_010558, KK1_005270, KK1_005579, KK1_050594
Mixed, incl. Divergent CRAL/TRIO domain, and Purple acid phosphatase-like: KK1_045633, KK1_018131, KK1_024058, KK1_010558, KK1_005270, KK1_005579
Mixed, incl. Putative S-adenosyl-L-methionine-dependent methyltransferase, and Glycosyltransferase 34: KK1_041414, KK1_028651, KK1_014182, KK1_015729, KK1_050594
Mostly uncharacterized, incl. Protein EXORDIUM-like, and Protein MIZU-KUSSEI 1-like, plant: KK1_042846, KK1_040644, KK1_036902, KK1_035260, KK1_029322, KK1_025970, KK1_024863, KK1_018278, KK1_012529, KK1_024006, KK1_009556, KK1_050463
Mixed, incl. Protein EXORDIUM-like, and NADPH oxidase Respiratory burst: KK1_040644, KK1_035260, KK1_029322, KK1_025970, KK1_018278, KK1_012529, KK1_009556
Mixed, incl. Protein MIZU-KUSSEI 1-like, plant, and DESIGUAL/Modifying wall lignin-1/2: KK1_042846, KK1_036902, KK1_024863, KK1_024006, KK1_050463
AT-hook motif nuclear-localized protein 15-29, and Diterpenoid biosynthetic process: KK1_044251, KK1_033802, KK1_033338, KK1_010550, KK1_005866
Mixed, incl. Alkane biosynthetic process, and Uncharacterized membrane protein At1g16860-like: KK1_043750, KK1_041557, KK1_037847, KK1_034149, KK1_014043, KK1_011561, KK1_010549, KK1_005272
Mixed, incl. Uncharacterized GPI-anchored protein At1g61900-lke, and RPM1-interacting protein 4/NOI4: KK1_046390, KK1_037469, KK1_035230, KK1_033336, KK1_031553, KK1_030039, KK1_019926
Mixed, incl. L-tryptophan aminotransferase activity, and NatB complex: KK1_043890, KK1_000096, KK1_022919, KK1_022419, KK1_008686, KK1_009916
Mixed, incl. Domain of unknown function (DUF569), and DESIGUAL/Modifying wall lignin-1/2: KK1_039970, KK1_039418, KK1_036446, KK1_035573, KK1_033583, KK1_000337, KK1_003008, KK1_003543, KK1_003469, KK1_016308, KK1_018126, KK1_012237, KK1_013701, KK1_021968, KK1_010557, KK1_005482, KK1_005936, KK1_020554, KK1_021445, KK1_049906
Mixed, incl. Domain of unknown function (DUF569), and Uncharacterized GPI-anchored protein At1g61900-lke: KK1_035573, KK1_033583, KK1_000337, KK1_003543, KK1_016308, KK1_012237, KK1_013701, KK1_010557, KK1_005482, KK1_005936, KK1_020554, KK1_049906
Mixed, incl. Uncharacterized GPI-anchored protein At1g61900-lke, and GPI-anchored protein At5g19230-like: KK1_033583, KK1_003543, KK1_013701, KK1_010557, KK1_005482
Mixed, incl. Domain of unknown function (DUF569), and NAC domain-containing protein SOG1-like: KK1_000337, KK1_012237, KK1_005936, KK1_020554, KK1_049906
Mixed, incl. Noc2p family, and CBF/Mak21 family: KK1_000575, KK1_023300, KK1_022676, KK1_007013, KK1_008133
Mixed, incl. Sialyltransferase-like protein 1/5, and Negative cofactor 2 complex: KK1_039970, KK1_039418, KK1_036446, KK1_003008, KK1_003469, KK1_018126, KK1_021445
Mixed, incl. Domain of unknown function (DUF569), and Alpha-Amylase Inhibitors (AAI), Lipid Transfer (LT) and Seed Storage (SS) Protein: KK1_028660, KK1_011373, KK1_008462, KK1_006805, KK1_020265
Mostly uncharacterized, incl. Negative cofactor 2 complex, and Acetyltransferase (GNAT) family: KK1_042498, KK1_040415, KK1_039537, KK1_035154, KK1_032381, KK1_030973, KK1_030206, KK1_025379, KK1_023987, KK1_007835, KK1_048587
